Organism: uncultured Candidatus Poseidoniales archaeon, genome GCA_000246735.1 (Thermoplasmatota); 4 of 9 orthologous groups of one pathway present.

- SecY, Preprotein translocase subunit SecY (COG0201): MG2_0780 (EHR76368.1, 648 aa)
- Srp, Signal recognition particle GTPase Srp/Ffh (COG0541): MG2_1104 (EHR76692.1, 456 aa)
- FtsY, Signal recognition particle GTPase FtsY (COG0552): MG2_0173 (EHR75761.1, 473 aa)
- Oxa1, Archaeal membrane insertase Oxa1/YidC (COG1422): MG2_0999 (EHR76587.1, 360 aa)
Not found in this genome: SecA (COG0653), SecB (COG1952), SecE (COG0690), SecG (COG1314), YidC (COG0706)

Pathway or system: Sec pathway.
